Organism: Legionella bozemanae. Proteins placed by automatic annotation (unreviewed entries).

Other members. Genes: Lboz_1766 (A0A0W0RPX9)

Pathway: isopentenyl diphosphate biosynthesis via mevalonate pathway (isoprenoid biosynthesis) in Legionella bozemanae.
